Organism: Pseudomonas knackmussii B13. Proteins placed by automatic annotation (unreviewed entries).

Member: phenylacetate--CoA ligase (EC 6.2.1.30). Genes: paaK (PKB_2689, A0A024HGL9)
  2-phenylacetate + ATP + CoA = phenylacetyl-CoA + AMP + diphosphate [RHEA:20956]

Pathway: phenylacetate degradation (aromatic compound metabolism) in Pseudomonas knackmussii B13.
